Pathway: Valine, leucine and isoleucine degradation - Corynebacterium matruchotii
KEGG pathway cmat00280
Organism: Corynebacterium matruchotii (Prokaryotes > Bacteria > Actinomycetota > Corynebacterium)
Genes are placed on KEGG's reference pathway by orthology. The organism may not use every step.
Only part of this genome's gene assignments is listed here.
Class: Metabolism > Amino acid metabolism

Propanoyl-CoA metabolism, propanoyl-CoA => succinyl-CoA (module M00741, partly present):
Step 1: Propanoyl-CoA => (S)-Methylmalonyl-CoA. ATP + Propanoyl-CoA + HCO3- <=> ADP + Orthophosphate + (S)-Methylmalonyl-CoA (R01859, EC 6.4.1.3). Catalysed by acetyl-CoA/propionyl-CoA/long-chain acyl-CoA carboxylase, biotin carboxylase, biotin carboxyl carrier protein: HBA49_09810; propionyl-CoA/long-chain acyl-CoA carboxylase carboxyl transferase subunit: HBA49_09885, HBA49_09890.
Step 2: (S)-Methylmalonyl-CoA <=> (R)-Methylmalonyl-CoA. (R)-Methylmalonyl-CoA <=> (S)-Methylmalonyl-CoA (R02765, EC 5.1.99.1). Catalysed by methylmalonyl-CoA/ethylmalonyl-CoA epimerase: mce (HBA49_12020).
Step 3: (R)-Methylmalonyl-CoA <=> Succinyl-CoA (R00833, EC 5.4.99.2). Catalysed by methylmalonyl-CoA mutase: scpA (HBA49_00455), HBA49_00460.

Further reactions:
  L-Leucine <=> 4-Methyl-2-oxopentanoate. L-Leucine + 2-Oxoglutarate <=> 4-Methyl-2-oxopentanoate + L-Glutamate (R01090, EC 2.6.1.42). Catalysed by branched-chain amino acid aminotransferase: HBA49_02555.
  Enzyme N6-(dihydrolipoyl)lysine => Enzyme N6-(lipoyl)lysine. Enzyme N6-(dihydrolipoyl)lysine + NAD+ <=> Enzyme N6-(lipoyl)lysine + NADH + H+ (R07618, EC 1.8.1.4). Catalysed by dihydrolipoyl dehydrogenase: lpdA (HBA49_08230).
  L-Valine <=> 3-Methyl-2-oxobutanoic acid. L-Valine + 2-Oxoglutarate <=> 3-Methyl-2-oxobutanoic acid + L-Glutamate (R01214, EC 2.6.1.42). Catalysed by branched-chain amino acid aminotransferase: HBA49_02555.
  L-Isoleucine <=> (S)-3-Methyl-2-oxopentanoic acid. L-Isoleucine + 2-Oxoglutarate <=> (S)-3-Methyl-2-oxopentanoic acid + L-Glutamate (R02199, EC 2.6.1.42). Catalysed by branched-chain amino acid aminotransferase: HBA49_02555.
